Regulon: Zpz_sc00113.1.g00680.1.am.mk targets (part 2 of 8)
Species: Zoysia pacifica
Database: PlantRegMap
Method: promoter motif matches that lie in conserved elements or pass the FunTFBS conservation filter

Targets with a functional binding site (FunTFBS), continued:
Zpz_sc00148.1.g00170.1.sm.mkhc, Zpz_sc00188.1.g00330.1.sm.mkhc, Zpz_sc03512.1.g00020.1.sm.mk, Zpz_sc00220.1.g00030.1.sm.mkhc, Zpz_sc02916.1.g00020.1.am.mk, Zpz_sc02582.1.g00010.1.am.mk, Zpz_sc02719.1.g00050.1.am.mk, Zpz_sc00002.1.g01810.1.sm.mk, Zpz_sc04757.1.g00020.1.am.mk, Zpz_sc00417.1.g00100.1.sm.mkhc, Zpz_sc00475.1.g00210.1.sm.mk, Zpz_sc00459.1.g00190.1.sm.mkhc, Zpz_sc00738.1.g00040.1.sm.mkhc, Zpz_sc01101.1.g00100.1.sm.mkhc, Zpz_sc00416.1.g00010.1.sm.mk, Zpz_sc01618.1.g00170.1.sm.mkhc, Zpz_sc00278.1.g00320.1.sm.mkhc, Zpz_sc00242.1.g00390.1.sm.mkhc, Zpz_sc03231.1.g00020.1.sm.mk, Zpz_sc02357.1.g00030.1.sm.mk, Zpz_sc00077.1.g00170.1.sm.mk, Zpz_sc00164.1.g00260.1.sm.mkhc, Zpz_sc00863.1.g00100.1.sm.mkhc, Zpz_sc03117.1.g00010.1.sm.mk, Zpz_sc01228.1.g00020.1.am.mk,
Zpz_sc00592.1.g00080.1.sm.mkhc, Zpz_sc00398.1.g00250.1.sm.mkhc, Zpz_sc01350.1.g00060.1.sm.mkhc, Zpz_sc03569.1.g00010.1.am.mk, Zpz_sc03950.1.g00020.1.sm.mkhc, Zpz_sc00609.1.g00290.1.am.mk, Zpz_sc00588.1.g00330.1.am.mk, Zpz_sc01280.1.g00130.1.sm.mk, Zpz_sc01536.1.g00050.1.am.mk, Zpz_sc00764.1.g00210.1.sm.mkhc, Zpz_sc01028.1.g00060.1.am.mkhc, Zpz_sc00588.1.g00370.1.sm.mkhc, Zpz_sc01617.1.g00090.1.sm.mk, Zpz_sc00448.1.g00320.1.am.mk, Zpz_sc03215.1.g00010.1.sm.mkhc, Zpz_sc00109.1.g00580.1.am.mkhc, Zpz_sc01095.1.g00180.1.am.mk, Zpz_sc00675.1.g00180.1.am.mkhc, Zpz_sc00235.1.g00510.1.sm.mkhc, Zpz_sc01889.1.g00070.1.sm.mkhc, Zpz_sc00495.1.g00100.1.am.mk, Zpz_sc00064.1.g00180.1.am.mk, Zpz_sc02456.1.g00140.1.am.mk, Zpz_sc04189.1.g00020.1.sm.mkhc, Zpz_sc00966.1.g00140.1.am.mkhc,
Zpz_sc00713.1.g00270.1.am.mk, Zpz_sc00278.1.g00440.1.am.mkhc, Zpz_sc00845.1.g00170.1.sm.mk, Zpz_sc00399.1.g00090.1.am.mkhc, Zpz_sc00307.1.g00020.1.am.mk, Zpz_sc00495.1.g00120.1.es.mkhc, Zpz_sc00002.1.g00760.1.am.mk, Zpz_sc01198.1.g00180.1.sm.mk, Zpz_sc01051.1.g00120.1.am.mk, Zpz_sc00253.1.g00320.1.sm.mkhc, Zpz_sc00052.1.g00200.1.sm.mk, Zpz_sc01696.1.g00130.1.sm.mk, Zpz_sc00880.1.g00050.1.sm.mkhc, Zpz_sc00433.1.g00130.1.sm.mkhc, Zpz_sc01825.1.g00040.1.sm.mkhc, Zpz_sc00234.1.g00140.1.sm.mkhc, Zpz_sc00544.1.g00100.1.sm.mkhc, Zpz_sc01681.1.g00120.1.sm.mkhc, Zpz_sc01314.1.g00010.1.am.mk, Zpz_sc00845.1.g00140.1.sm.mk, Zpz_sc00448.1.g00270.1.sm.mkhc, Zpz_sc00060.1.g00510.1.sm.mk, Zpz_sc03612.1.g00060.1.sm.mkhc, Zpz_sc00789.1.g00050.1.am.mk, Zpz_sc00020.1.g00340.1.sm.mk,
Zpz_sc00607.1.g00220.1.am.mk, Zpz_sc00660.1.g00270.1.sm.mk, Zpz_sc00644.1.g00150.1.sm.mk, Zpz_sc00414.1.g00090.1.sm.mkhc, Zpz_sc00001.1.g00190.1.am.mkhc, Zpz_sc02108.1.g00060.1.am.mk, Zpz_sc01161.1.g00100.1.sm.mk, Zpz_sc02405.1.g00010.1.am.mk, Zpz_sc01676.1.g00070.1.am.mk, Zpz_sc02953.1.g00040.1.sm.mkhc, Zpz_sc00470.1.g00290.1.sm.mkhc, Zpz_sc00192.1.g00470.1.am.mk, Zpz_sc02628.1.g00020.1.sm.mk, Zpz_sc00060.1.g00800.1.am.mk, Zpz_sc00519.1.g00070.1.am.mkhc, Zpz_sc04118.1.g00010.1.sm.mk, Zpz_sc00734.1.g00070.1.am.mk, Zpz_sc00498.1.g00030.1.am.mk, Zpz_sc01619.1.g00060.1.sm.mk, Zpz_sc03261.1.g00040.1.sm.mkhc, Zpz_sc01118.1.g00140.1.sm.mk, Zpz_sc01771.1.g00050.1.sm.mkhc, Zpz_sc01437.1.g00020.1.am.mk, Zpz_sc00097.1.g00550.1.sm.mkhc, Zpz_sc01331.1.g00180.1.sm.mkhc,
Zpz_sc00121.1.g00250.1.sm.mkhc, Zpz_sc02421.1.g00070.1.am.mk, Zpz_sc01951.1.g00030.1.sm.mk, Zpz_sc00341.1.g00120.1.am.mk, Zpz_sc00598.1.g00120.1.sm.mk, Zpz_sc00013.1.g01020.1.sm.mk, Zpz_sc01543.1.g00070.1.am.mk, Zpz_sc00013.1.g01170.1.am.mk, Zpz_sc00018.1.g00360.1.sm.mkhc, Zpz_sc01068.1.g00140.1.sm.mkhc, Zpz_sc00022.1.g00950.1.sm.mkhc, Zpz_sc00992.1.g00180.1.sm.mk, Zpz_sc00294.1.g00210.1.am.mkhc, Zpz_sc00146.1.g00560.1.sm.mk, Zpz_sc00975.1.g00060.1.sm.mkhc, Zpz_sc04136.1.g00060.1.sm.mk, Zpz_sc00257.1.g00210.1.am.mkhc, Zpz_sc03590.1.g00060.1.sm.mkhc, Zpz_sc00675.1.g00200.1.sm.mk, Zpz_sc02323.1.g00030.1.am.mk, Zpz_sc01221.1.g00100.1.sm.mkhc, Zpz_sc04141.1.g00030.1.sm.mk, Zpz_sc00694.1.g00010.1.sm.mkhc, Zpz_sc01148.1.g00020.1.am.mk, Zpz_sc00096.1.g00310.1.sm.mkhc,
Zpz_sc01882.1.g00090.1.am.mkhc, Zpz_sc00985.1.g00080.1.am.mk, Zpz_sc02905.1.g00050.1.sm.mk, Zpz_sc02109.1.g00120.1.sm.mk, Zpz_sc00001.1.g03210.1.sm.mkhc, Zpz_sc01417.1.g00140.1.sm.mkhc, Zpz_sc00292.1.g00210.1.sm.mkhc, Zpz_sc03696.1.g00030.1.sm.mk, Zpz_sc03047.1.g00040.1.sm.mk, Zpz_sc02265.1.g00050.1.am.mk, Zpz_sc00957.1.g00120.1.sm.mkhc, Zpz_sc03098.1.g00050.1.am.mkhc, Zpz_sc00374.1.g00060.1.sm.mkhc, Zpz_sc00981.1.g00070.1.sm.mkhc, Zpz_sc03521.1.g00010.1.sm.mkhc, Zpz_sc00797.1.g00090.1.sm.mk, Zpz_sc00046.1.g01030.1.sm.mkhc, Zpz_sc01526.1.g00010.1.am.mk, Zpz_sc00060.1.g00710.1.am.mk, Zpz_sc00196.1.g00460.1.am.mkhc, Zpz_sc02249.1.g00090.1.am.mk, Zpz_sc00366.1.g00330.1.sm.mkhc, Zpz_sc02712.1.g00100.1.am.mk, Zpz_sc02185.1.g00050.1.sm.mkhc, Zpz_sc01012.1.g00060.1.am.mk,
Zpz_sc03961.1.g00010.1.am.mk, Zpz_sc01579.1.g00200.1.am.mk, Zpz_sc01204.1.g00090.1.am.mk, Zpz_sc00273.1.g00260.1.am.mk, Zpz_sc00032.1.g00040.1.sm.mk, Zpz_sc00709.1.g00230.1.sm.mk, Zpz_sc00258.1.g00270.1.am.mk, Zpz_sc03243.1.g00050.1.am.mk, Zpz_sc01913.1.g00110.1.sm.mkhc, Zpz_sc00505.1.g00110.1.am.mk, Zpz_sc00927.1.g00020.1.sm.mkhc, Zpz_sc00734.1.g00080.1.sm.mk, Zpz_sc01218.1.g00130.1.am.mk, Zpz_sc03066.1.g00050.1.sm.mkhc, Zpz_sc00346.1.g00110.1.sm.mk, Zpz_sc02290.1.g00040.1.sm.mk, Zpz_sc01297.1.g00190.1.sm.mk, Zpz_sc00236.1.g00200.1.sm.mkhc, Zpz_sc00667.1.g00040.1.sm.mk, Zpz_sc01141.1.g00070.1.sm.mkhc, Zpz_sc00911.1.g00060.1.sm.mkhc, Zpz_sc02155.1.g00020.1.sm.mkhc, Zpz_sc02421.1.g00110.1.am.mk, Zpz_sc01676.1.g00090.1.sm.mkhc, Zpz_sc01454.1.g00090.1.sm.mkhc,
Zpz_sc03114.1.g00010.1.am.mk, Zpz_sc00093.1.g00060.1.sm.mk, Zpz_sc00315.1.g00360.1.sm.mk, Zpz_sc01802.1.g00070.1.am.mkhc, Zpz_sc03178.1.g00070.1.am.mkhc, Zpz_sc00867.1.g00030.1.am.mk, Zpz_sc02430.1.g00050.1.sm.mk, Zpz_sc00858.1.g00090.1.sm.mk, Zpz_sc02457.1.g00080.1.am.mk, Zpz_sc00261.1.g00570.1.sm.mkhc, Zpz_sc00688.1.g00170.1.sm.mkhc, Zpz_sc01237.1.g00060.1.sm.mkhc, Zpz_sc00298.1.g00250.1.am.mk, Zpz_sc02423.1.g00010.1.sm.mk, Zpz_sc00350.1.g00060.1.am.mk, Zpz_sc00957.1.g00050.1.am.mk, Zpz_sc00926.1.g00040.1.sm.mkhc, Zpz_sc00196.1.g00260.1.sm.mkhc, Zpz_sc02118.1.g00020.1.am.mkhc, Zpz_sc01544.1.g00010.1.sm.mk, Zpz_sc03010.1.g00040.1.sm.mkhc, Zpz_sc01706.1.g00150.1.sm.mk, Zpz_sc00426.1.g00340.1.am.mk, Zpz_sc00146.1.g00690.1.am.mk, Zpz_sc01720.1.g00160.1.am.mk,
Zpz_sc00030.1.g00650.1.sm.mk, Zpz_sc00712.1.g00150.1.sm.mkhc, Zpz_sc00595.1.g00160.1.sm.mk, Zpz_sc00477.1.g00030.1.am.mkhc, Zpz_sc00339.1.g00270.1.sm.mkhc, Zpz_sc02441.1.g00040.1.am.mk, Zpz_sc04589.1.g00020.1.am.mk, Zpz_sc00113.1.g00420.1.am.mk, Zpz_sc00289.1.g00040.1.sm.mkhc, Zpz_sc01390.1.g00040.1.sm.mk, Zpz_sc03315.1.g00070.1.am.mk, Zpz_sc03278.1.g00060.1.sm.mk, Zpz_sc00547.1.g00210.1.am.mk, Zpz_sc01373.1.g00090.1.sm.mkhc, Zpz_sc00003.1.g01360.1.sm.mkhc, Zpz_sc02508.1.g00080.1.sm.mk, Zpz_sc02931.1.g00030.1.sm.mk, Zpz_sc00560.1.g00080.1.sm.mkhc, Zpz_sc00234.1.g00150.1.sm.mkhc, Zpz_sc00095.1.g00730.1.sm.mkhc, Zpz_sc02037.1.g00010.1.sm.mk, Zpz_sc01954.1.g00050.1.sm.mkhc, Zpz_sc00818.1.g00250.1.sm.mkhc, Zpz_sc02373.1.g00030.1.sm.mkhc, Zpz_sc00956.1.g00100.1.sm.mkhc,
Zpz_sc00027.1.g00570.1.sm.mkhc, Zpz_sc00745.1.g00010.1.sm.mk, Zpz_sc00911.1.g00040.1.am.mk, Zpz_sc03229.1.g00080.1.am.mkhc, Zpz_sc00117.1.g00560.1.sm.mkhc, Zpz_sc00382.1.g00280.1.sm.mkhc, Zpz_sc02473.1.g00060.1.am.mk, Zpz_sc01653.1.g00200.1.am.mk, Zpz_sc00555.1.g00090.1.sm.mkhc, Zpz_sc02254.1.g00060.1.sm.mk, Zpz_sc00780.1.g00190.1.sm.mk, Zpz_sc00856.1.g00040.1.am.mk, Zpz_sc01803.1.g00150.1.sm.mk, Zpz_sc00628.1.g00160.1.sm.mk, Zpz_sc03152.1.g00050.1.sm.mk, Zpz_sc02642.1.g00030.1.sm.mk, Zpz_sc04849.1.g00010.1.sm.mkhc, Zpz_sc00419.1.g00240.1.sm.mkhc, Zpz_sc02214.1.g00030.1.sm.mk, Zpz_sc00985.1.g00090.1.sm.mk, Zpz_sc01779.1.g00110.1.sm.mk, Zpz_sc02625.1.g00050.1.sm.mkhc, Zpz_sc02591.1.g00100.1.sm.mkhc, Zpz_sc00528.1.g00170.1.sm.mkhc, Zpz_sc02044.1.g00110.1.sm.mk,
Zpz_sc00719.1.g00060.1.sm.mkhc, Zpz_sc00839.1.g00140.1.am.mk, Zpz_sc02560.1.g00080.1.sm.mkhc, Zpz_sc00883.1.g00120.1.sm.mk, Zpz_sc02978.1.g00080.1.am.mkhc, Zpz_sc01856.1.g00040.1.sm.mkhc, Zpz_sc01960.1.g00010.1.sm.mkhc, Zpz_sc00181.1.g00480.1.sm.mkhc, Zpz_sc01900.1.g00090.1.am.mk, Zpz_sc00704.1.g00060.1.sm.mkhc, Zpz_sc03601.1.g00040.1.es.mkhc, Zpz_sc01101.1.g00200.1.sm.mk, Zpz_sc01591.1.g00130.1.sm.mkhc, Zpz_sc00281.1.g00300.1.am.mk, Zpz_sc00242.1.g00180.1.am.mk, Zpz_sc00193.1.g00080.1.am.mk, Zpz_sc00835.1.g00190.1.sm.mkhc, Zpz_sc02738.1.g00040.1.am.mk, Zpz_sc01580.1.g00080.1.am.mk, Zpz_sc04359.1.g00030.1.am.mk, Zpz_sc01067.1.g00100.1.sm.mk, Zpz_sc00368.1.g00080.1.sm.mkhc, Zpz_sc00576.1.g00060.1.sm.mkhc, Zpz_sc01447.1.g00050.1.sm.mkhc, Zpz_sc01162.1.g00150.1.am.mkhc,
Zpz_sc00013.1.g00620.1.am.mk, Zpz_sc01826.1.g00010.1.sm.mkhc, Zpz_sc00564.1.g00060.1.am.mk, Zpz_sc02493.1.g00120.1.sm.mkhc, Zpz_sc02188.1.g00050.1.sm.mkhc, Zpz_sc00782.1.g00270.1.sm.mkhc, Zpz_sc01251.1.g00140.1.am.mk, Zpz_sc02702.1.g00040.1.sm.mkhc, Zpz_sc04755.1.g00030.1.sm.mk, Zpz_sc01080.1.g00080.1.sm.mkhc, Zpz_sc02259.1.g00100.1.sm.mk, Zpz_sc01441.1.g00080.1.sm.mkhc, Zpz_sc00167.1.g00110.1.am.mkhc, Zpz_sc04251.1.g00020.1.sm.mkhc, Zpz_sc00095.1.g00440.1.sm.mkhc, Zpz_sc00661.1.g00310.1.am.mk, Zpz_sc01717.1.g00120.1.am.mk, Zpz_sc00172.1.g00230.1.sm.mkhc, Zpz_sc01089.1.g00200.1.am.mk, Zpz_sc03328.1.g00020.1.am.mk, Zpz_sc00032.1.g00480.1.sm.mkhc, Zpz_sc00896.1.g00110.1.sm.mkhc, Zpz_sc00991.1.g00130.1.am.mk, Zpz_sc00659.1.g00030.1.sm.mkhc, Zpz_sc01837.1.g00010.1.am.mk,
Zpz_sc00314.1.g00390.1.am.mk, Zpz_sc00083.1.g00050.1.sm.mkhc, Zpz_sc00765.1.g00110.1.sm.mk, Zpz_sc01633.1.g00180.1.sm.mkhc, Zpz_sc01710.1.g00090.1.sm.mk, Zpz_sc02774.1.g00010.1.am.mk, Zpz_sc00242.1.g00200.1.sm.mkhc, Zpz_sc00327.1.g00180.1.sm.mkhc, Zpz_sc00285.1.g00050.1.am.mk, Zpz_sc00538.1.g00020.1.am.mkhc, Zpz_sc04248.1.g00030.1.sm.mk, Zpz_sc00346.1.g00440.1.sm.mk, Zpz_sc03085.1.g00070.1.am.mkhc, Zpz_sc00558.1.g00070.1.am.mk, Zpz_sc00933.1.g00040.1.sm.mk, Zpz_sc00811.1.g00150.1.sm.mk, Zpz_sc02788.1.g00060.1.am.mk, Zpz_sc00018.1.g00380.1.am.mk, Zpz_sc00539.1.g00290.1.am.mk, Zpz_sc00046.1.g00430.1.sm.mkhc, Zpz_sc03182.1.g00020.1.am.mkhc, Zpz_sc00361.1.g00060.1.sm.mk, Zpz_sc04192.1.g00030.1.am.mk, Zpz_sc00275.1.g00290.1.sm.mk, Zpz_sc00635.1.g00260.1.am.mk,
Zpz_sc00338.1.g00240.1.sm.mk, Zpz_sc00161.1.g00240.1.am.mkhc, Zpz_sc00166.1.g00300.1.am.mk, Zpz_sc01918.1.g00030.1.sm.mkhc, Zpz_sc01432.1.g00140.1.sm.mkhc, Zpz_sc00562.1.g00240.1.sm.mkhc, Zpz_sc01269.1.g00110.1.am.mk, Zpz_sc01266.1.g00270.1.sm.mkhc, Zpz_sc03157.1.g00010.1.am.mk, Zpz_sc00578.1.g00070.1.sm.mkhc, Zpz_sc00452.1.g00180.1.sm.mkhc, Zpz_sc00957.1.g00130.1.sm.mkhc, Zpz_sc00281.1.g00390.1.am.mk, Zpz_sc00315.1.g00020.1.sm.mkhc, Zpz_sc00111.1.g00330.1.sm.mkhc, Zpz_sc02941.1.g00050.1.sm.mk, Zpz_sc03215.1.g00020.1.am.mk, Zpz_sc01882.1.g00100.1.sm.mkhc, Zpz_sc02712.1.g00090.1.sm.mk, Zpz_sc00008.1.g00500.1.am.mk, Zpz_sc00136.1.g00150.1.am.mk, Zpz_sc00017.1.g00090.1.am.mk, Zpz_sc00479.1.g00080.1.sm.mk, Zpz_sc01733.1.g00030.1.sm.mkhc, Zpz_sc00868.1.g00210.1.sm.mkhc,
Zpz_sc00879.1.g00060.1.sm.mkhc, Zpz_sc00964.1.g00300.1.sm.mk, Zpz_sc02478.1.g00010.1.am.mk, Zpz_sc01963.1.g00160.1.sm.mkhc, Zpz_sc00851.1.g00230.1.sm.mkhc, Zpz_sc00850.1.g00010.1.sm.mkhc, Zpz_sc02126.1.g00080.1.am.mk, Zpz_sc02438.1.g00080.1.am.mk, Zpz_sc04587.1.g00020.1.sm.mkhc, Zpz_sc00148.1.g00540.1.sm.mk, Zpz_sc00150.1.g00240.1.sm.mk, Zpz_sc00146.1.g00250.1.am.mk, Zpz_sc00022.1.g00520.1.am.mk, Zpz_sc00907.1.g00080.1.sm.mk, Zpz_sc04189.1.g00050.1.sm.mkhc, Zpz_sc00739.1.g00040.1.sm.mk, Zpz_sc02133.1.g00140.1.am.mkhc, Zpz_sc02764.1.g00030.1.am.mk, Zpz_sc00223.1.g00120.1.sm.mkhc, Zpz_sc01425.1.g00100.1.sm.mk, Zpz_sc00060.1.g00040.1.sm.mkhc, Zpz_sc04796.1.g00040.1.am.mk, Zpz_sc00097.1.g00340.1.am.mk, Zpz_sc03716.1.g00030.1.sm.mkhc, Zpz_sc01210.1.g00090.1.sm.mk,
Zpz_sc01676.1.g00110.1.am.mk, Zpz_sc04224.1.g00030.1.sm.mk, Zpz_sc01860.1.g00070.1.sm.mk, Zpz_sc01145.1.g00060.1.sm.mk, Zpz_sc01559.1.g00160.1.sm.mk, Zpz_sc00448.1.g00140.1.am.mk, Zpz_sc00008.1.g01110.1.am.mkhc, Zpz_sc01900.1.g00100.1.am.mk, Zpz_sc00234.1.g00470.1.sm.mkhc, Zpz_sc01761.1.g00030.1.sm.mk, Zpz_sc00321.1.g00010.1.sm.mkhc, Zpz_sc01008.1.g00120.1.am.mk, Zpz_sc00020.1.g01030.1.am.mk, Zpz_sc00184.1.g00050.1.sm.mk, Zpz_sc03363.1.g00030.1.am.mk, Zpz_sc04567.1.g00050.1.sm.mk, Zpz_sc04189.1.g00030.1.am.mkhc, Zpz_sc00049.1.g00040.1.sm.mkhc, Zpz_sc01023.1.g00030.1.sm.mkhc, Zpz_sc01309.1.g00080.1.sm.mkhc, Zpz_sc00021.1.g00670.1.sm.mkhc, Zpz_sc04530.1.g00020.1.sm.mkhc, Zpz_sc03913.1.g00010.1.sm.mk, Zpz_sc00497.1.g00150.1.sm.mk, Zpz_sc01489.1.g00120.1.sm.mkhc,
Zpz_sc00051.1.g00030.1.am.mkhc, Zpz_sc00706.1.g00040.1.sm.mkhc, Zpz_sc00836.1.g00130.1.sm.mkhc, Zpz_sc03412.1.g00010.1.am.mk, Zpz_sc00522.1.g00030.1.sm.mkhc, Zpz_sc00371.1.g00190.1.sm.mk, Zpz_sc00394.1.g00150.1.sm.mkhc, Zpz_sc00906.1.g00110.1.sm.mkhc, Zpz_sc00911.1.g00020.1.sm.mkhc, Zpz_sc00111.1.g00110.1.sm.mkhc, Zpz_sc02181.1.g00100.1.sm.mkhc, Zpz_sc03360.1.g00030.1.sm.mkhc, Zpz_sc02329.1.g00040.1.sm.mkhc, Zpz_sc00318.1.g00260.1.am.mk, Zpz_sc00166.1.g00100.1.sm.mkhc, Zpz_sc00154.1.g00130.1.sm.mk, Zpz_sc00001.1.g00870.1.sm.mkhc, Zpz_sc00476.1.g00190.1.sm.mkhc, Zpz_sc00020.1.g01020.1.sm.mkhc, Zpz_sc00830.1.g00120.1.sm.mk, Zpz_sc00314.1.g00150.1.am.mk, Zpz_sc00592.1.g00060.1.sm.mk, Zpz_sc00313.1.g00150.1.sm.mk, Zpz_sc01611.1.g00130.1.sm.mk, Zpz_sc00018.1.g00390.1.sm.mkhc,
Zpz_sc00900.1.g00280.1.am.mkhc, Zpz_sc00381.1.g00080.1.sm.mkhc, Zpz_sc01901.1.g00110.1.sm.mkhc, Zpz_sc01790.1.g00060.1.am.mk, Zpz_sc02977.1.g00040.1.sm.mkhc, Zpz_sc03495.1.g00080.1.sm.mk, Zpz_sc01134.1.g00170.1.es.mkhc, Zpz_sc01368.1.g00050.1.sm.mkhc, Zpz_sc04347.1.g00030.1.am.mk, Zpz_sc00281.1.g00340.1.sm.mk, Zpz_sc01809.1.g00150.1.sm.mk, Zpz_sc01202.1.g00140.1.am.mkhc, Zpz_sc00003.1.g01110.1.am.mkhc, Zpz_sc03683.1.g00040.1.sm.mkhc, Zpz_sc04120.1.g00040.1.sm.mk, Zpz_sc01442.1.g00070.1.sm.mkhc, Zpz_sc00363.1.g00230.1.sm.mk, Zpz_sc03783.1.g00040.1.am.mkhc, Zpz_sc02445.1.g00040.1.sm.mk, Zpz_sc01605.1.g00010.1.am.mk, Zpz_sc01930.1.g00040.1.sm.mk, Zpz_sc02481.1.g00120.1.sm.mk, Zpz_sc00621.1.g00070.1.sm.mkhc, Zpz_sc01916.1.g00140.1.sm.mkhc, Zpz_sc01223.1.g00110.1.am.mk,
Zpz_sc00143.1.g00560.1.sm.mk, Zpz_sc00096.1.g00220.1.sm.mkhc, Zpz_sc01957.1.g00090.1.am.mk, Zpz_sc00339.1.g00290.1.am.mk, Zpz_sc01101.1.g00130.1.sm.mkhc, Zpz_sc01699.1.g00190.1.am.mk, Zpz_sc00857.1.g00100.1.sm.mkhc, Zpz_sc00143.1.g00170.1.am.mkhc, Zpz_sc00892.1.g00090.1.sm.mkhc, Zpz_sc02996.1.g00070.1.am.mkhc, Zpz_sc01547.1.g00190.1.am.mk, Zpz_sc00976.1.g00040.1.sm.mkhc, Zpz_sc01418.1.g00110.1.sm.mkhc, Zpz_sc01928.1.g00120.1.sm.mkhc, Zpz_sc00645.1.g00130.1.am.mk, Zpz_sc01928.1.g00090.1.am.mk, Zpz_sc02016.1.g00190.1.sm.mk, Zpz_sc00062.1.g00070.1.sm.mkhc, Zpz_sc01202.1.g00150.1.am.mk, Zpz_sc02770.1.g00100.1.am.mk, Zpz_sc00190.1.g00170.1.am.mkhc, Zpz_sc01256.1.g00070.1.sm.mkhc, Zpz_sc02967.1.g00060.1.am.mk, Zpz_sc02078.1.g00050.1.sm.mk, Zpz_sc00529.1.g00210.1.sm.mk,
Zpz_sc01615.1.g00030.1.sm.mk, Zpz_sc03330.1.g00060.1.sm.mkhc, Zpz_sc01112.1.g00180.1.sm.mk, Zpz_sc00200.1.g00460.1.sm.mkhc, Zpz_sc00238.1.g00550.1.sm.mk, Zpz_sc03407.1.g00060.1.sm.mk, Zpz_sc00015.1.g01020.1.sm.mkhc, Zpz_sc00604.1.g00040.1.sm.mk, Zpz_sc02262.1.g00020.1.sm.mkhc, Zpz_sc01684.1.g00060.1.am.mk, Zpz_sc04136.1.g00050.1.am.mk, Zpz_sc01228.1.g00030.1.sm.mk, Zpz_sc01239.1.g00090.1.am.mkhc, Zpz_sc01699.1.g00060.1.sm.mk, Zpz_sc04050.1.g00050.1.sm.mkhc, Zpz_sc03700.1.g00030.1.am.mk, Zpz_sc00110.1.g00110.1.am.mkhc, Zpz_sc00935.1.g00230.1.am.mk, Zpz_sc02558.1.g00040.1.sm.mkhc, Zpz_sc00088.1.g00100.1.am.mk, Zpz_sc00097.1.g00150.1.sm.mkhc, Zpz_sc02319.1.g00120.1.sm.mk, Zpz_sc00012.1.g00310.1.sm.mk, Zpz_sc03607.1.g00030.1.am.mk, Zpz_sc00873.1.g00100.1.sm.mk,
Zpz_sc02722.1.g00090.1.am.mk, Zpz_sc03998.1.g00010.1.am.mk, Zpz_sc00867.1.g00110.1.am.mk, Zpz_sc00327.1.g00080.1.sm.mk, Zpz_sc00851.1.g00160.1.sm.mkhc, Zpz_sc00268.1.g00100.1.am.mk, Zpz_sc01879.1.g00150.1.sm.mk, Zpz_sc00917.1.g00080.1.am.mk, Zpz_sc03865.1.g00080.1.sm.mkhc, Zpz_sc01559.1.g00190.1.sm.mkhc, Zpz_sc02139.1.g00040.1.am.mk, Zpz_sc00180.1.g00160.1.sm.mkhc, Zpz_sc01324.1.g00020.1.sm.mk, Zpz_sc04251.1.g00010.1.sm.mk, Zpz_sc00066.1.g00010.1.sm.mk, Zpz_sc02195.1.g00140.1.am.mk, Zpz_sc02813.1.g00080.1.sm.mkhc, Zpz_sc00436.1.g00100.1.sm.mk, Zpz_sc02156.1.g00010.1.sm.mkhc, Zpz_sc02825.1.g00030.1.sm.mkhc, Zpz_sc01051.1.g00070.1.am.mk, Zpz_sc01003.1.g00190.1.sm.mk, Zpz_sc02316.1.g00110.1.am.mk, Zpz_sc00113.1.g00270.1.am.mk, Zpz_sc01201.1.g00030.1.sm.mkhc,
Zpz_sc02633.1.g00040.1.sm.mkhc, Zpz_sc02033.1.g00040.1.am.mkhc, Zpz_sc02356.1.g00070.1.am.mk, Zpz_sc01093.1.g00150.1.am.mk, Zpz_sc02108.1.g00030.1.am.mk, Zpz_sc02848.1.g00020.1.sm.mkhc, Zpz_sc01901.1.g00170.1.sm.mkhc, Zpz_sc00036.1.g00410.1.sm.mkhc, Zpz_sc02400.1.g00080.1.sm.mk, Zpz_sc01477.1.g00020.1.sm.mkhc, Zpz_sc01052.1.g00030.1.am.mk, Zpz_sc00251.1.g00110.1.am.mkhc, Zpz_sc00534.1.g00190.1.am.mk, Zpz_sc00246.1.g00220.1.am.mk, Zpz_sc01919.1.g00160.1.am.mk, Zpz_sc01042.1.g00250.1.am.mk, Zpz_sc01197.1.g00080.1.sm.mkhc, Zpz_sc02473.1.g00050.1.am.mk, Zpz_sc02890.1.g00050.1.sm.mk, Zpz_sc00764.1.g00230.1.sm.mk, Zpz_sc04210.1.g00010.1.sm.mkhc, Zpz_sc01928.1.g00010.1.sm.mk, Zpz_sc00210.1.g00420.1.sm.mk, Zpz_sc00381.1.g00110.1.am.mk, Zpz_sc00685.1.g00160.1.sm.mk,
Zpz_sc01527.1.g00070.1.sm.mkhc, Zpz_sc00805.1.g00060.1.sm.mkhc, Zpz_sc03910.1.g00010.1.am.mk, Zpz_sc00077.1.g00580.1.am.mkhc, Zpz_sc03067.1.g00080.1.sm.mk, Zpz_sc00861.1.g00010.1.sm.mk, Zpz_sc01042.1.g00270.1.am.mk, Zpz_sc00289.1.g00050.1.sm.mk, Zpz_sc00001.1.g02490.1.sm.mk, Zpz_sc02378.1.g00080.1.am.mk, Zpz_sc00003.1.g01450.1.am.mkhc, Zpz_sc01437.1.g00120.1.sm.mk, Zpz_sc00115.1.g00240.1.sm.mkhc, Zpz_sc00372.1.g00330.1.sm.mk, Zpz_sc00646.1.g00290.1.sm.mkhc, Zpz_sc01037.1.g00030.1.sm.mk, Zpz_sc00435.1.g00180.1.am.mk, Zpz_sc00225.1.g00140.1.sm.mk, Zpz_sc00168.1.g00100.1.sm.mkhc, Zpz_sc00080.1.g00230.1.am.mk, Zpz_sc00855.1.g00060.1.am.mkhc, Zpz_sc00854.1.g00210.1.sm.mkhc, Zpz_sc02932.1.g00030.1.sm.mk, Zpz_sc02725.1.g00080.1.sm.mk, Zpz_sc00514.1.g00030.1.am.mk,
Zpz_sc01041.1.g00170.1.am.mk, Zpz_sc00522.1.g00020.1.sm.mk, Zpz_sc00016.1.g01490.1.sm.mkhc, Zpz_sc00032.1.g00290.1.sm.mkhc, Zpz_sc00437.1.g00240.1.am.mk, Zpz_sc00483.1.g00010.1.sm.mk, Zpz_sc00531.1.g00200.1.sm.mkhc, Zpz_sc01223.1.g00090.1.sm.mk, Zpz_sc00562.1.g00220.1.sm.mkhc, Zpz_sc00301.1.g00070.1.sm.mkhc, Zpz_sc00089.1.g00330.1.am.mk, Zpz_sc02442.1.g00020.1.sm.mk, Zpz_sc00579.1.g00130.1.sm.mkhc, Zpz_sc00063.1.g00410.1.am.mk, Zpz_sc00286.1.g00280.1.am.mk, Zpz_sc00470.1.g00200.1.am.mk, Zpz_sc00467.1.g00100.1.sm.mkhc, Zpz_sc01532.1.g00050.1.sm.mkhc, Zpz_sc00644.1.g00200.1.am.mkhc, Zpz_sc01011.1.g00090.1.sm.mkhc, Zpz_sc00001.1.g01780.1.sm.mkhc, Zpz_sc00017.1.g00720.1.am.mk, Zpz_sc03170.1.g00050.1.am.mk, Zpz_sc00581.1.g00190.1.am.mk, Zpz_sc00923.1.g00160.1.am.mk,
Zpz_sc00060.1.g00280.1.sm.mkhc, Zpz_sc00563.1.g00190.1.sm.mkhc, Zpz_sc04244.1.g00040.1.am.mk, Zpz_sc03371.1.g00050.1.sm.mkhc, Zpz_sc00649.1.g00130.1.sm.mkhc, Zpz_sc00035.1.g00500.1.sm.mkhc, Zpz_sc03061.1.g00010.1.sm.mkhc, Zpz_sc00706.1.g00120.1.sm.mk, Zpz_sc00141.1.g00340.1.sm.mk, Zpz_sc00192.1.g00040.1.am.mk, Zpz_sc00134.1.g00740.1.am.mk, Zpz_sc01738.1.g00060.1.am.mk, Zpz_sc01336.1.g00110.1.am.mk, Zpz_sc00104.1.g00530.1.sm.mkhc, Zpz_sc00851.1.g00020.1.am.mk, Zpz_sc01783.1.g00090.1.sm.mk, Zpz_sc01559.1.g00180.1.sm.mkhc, Zpz_sc00620.1.g00020.1.am.mk, Zpz_sc01762.1.g00080.1.sm.mkhc, Zpz_sc00174.1.g00230.1.sm.mkhc, Zpz_sc00161.1.g00300.1.sm.mkhc, Zpz_sc01608.1.g00070.1.es.mkhc, Zpz_sc00080.1.g00260.1.am.mk, Zpz_sc00565.1.g00250.1.sm.mkhc, Zpz_sc00472.1.g00180.1.sm.mkhc,
Zpz_sc01598.1.g00040.1.am.mk, Zpz_sc00524.1.g00140.1.am.mkhc, Zpz_sc00222.1.g00060.1.sm.mk, Zpz_sc00080.1.g00220.1.am.mkhc, Zpz_sc00940.1.g00240.1.sm.mkhc, Zpz_sc02625.1.g00060.1.am.mk, Zpz_sc00301.1.g00340.1.sm.mk, Zpz_sc01331.1.g00100.1.sm.mk, Zpz_sc01548.1.g00050.1.sm.mkhc, Zpz_sc02453.1.g00060.1.sm.mk, Zpz_sc01056.1.g00160.1.sm.mkhc, Zpz_sc01831.1.g00070.1.sm.mkhc, Zpz_sc01317.1.g00180.1.sm.mkhc, Zpz_sc00048.1.g00350.1.sm.mk, Zpz_sc02319.1.g00110.1.sm.mk, Zpz_sc00987.1.g00110.1.sm.mk, Zpz_sc00899.1.g00090.1.sm.mkhc, Zpz_sc01704.1.g00050.1.am.mk, Zpz_sc00013.1.g00710.1.sm.mkhc, Zpz_sc00107.1.g00310.1.am.mk, Zpz_sc01401.1.g00020.1.am.mkhc, Zpz_sc01518.1.g00050.1.sm.mkhc, Zpz_sc00083.1.g00390.1.am.mk, Zpz_sc03217.1.g00020.1.am.mk, Zpz_sc02126.1.g00060.1.sm.mkhc,
Zpz_sc00361.1.g00210.1.sm.mk, Zpz_sc02003.1.g00120.1.sm.mkhc, Zpz_sc00671.1.g00130.1.sm.mk, Zpz_sc00509.1.g00280.1.sm.mkhc, Zpz_sc00425.1.g00250.1.sm.mk, Zpz_sc00419.1.g00210.1.sm.mk, Zpz_sc01373.1.g00210.1.sm.mkhc, Zpz_sc00702.1.g00090.1.sm.mkhc, Zpz_sc03089.1.g00040.1.am.mk, Zpz_sc02548.1.g00010.1.sm.mk, Zpz_sc03864.1.g00050.1.sm.mkhc, Zpz_sc03765.1.g00030.1.am.mk, Zpz_sc01134.1.g00200.1.sm.mkhc, Zpz_sc02300.1.g00030.1.es.mkhc, Zpz_sc02845.1.g00050.1.sm.mk, Zpz_sc00918.1.g00280.1.am.mk, Zpz_sc01699.1.g00050.1.am.mk, Zpz_sc00809.1.g00100.1.sm.mk, Zpz_sc02688.1.g00060.1.am.mk, Zpz_sc01527.1.g00100.1.sm.mkhc, Zpz_sc00838.1.g00240.1.am.mk, Zpz_sc01871.1.g00070.1.sm.mkhc, Zpz_sc00117.1.g00180.1.am.mk, Zpz_sc01096.1.g00130.1.sm.mk, Zpz_sc01287.1.g00070.1.sm.mk,
Zpz_sc02325.1.g00070.1.am.mk, Zpz_sc00020.1.g00140.1.sm.mkhc, Zpz_sc02775.1.g00020.1.sm.mk, Zpz_sc02118.1.g00060.1.sm.mkhc, Zpz_sc01258.1.g00170.1.sm.mkhc, Zpz_sc00095.1.g00740.1.am.mk, Zpz_sc00336.1.g00440.1.sm.mkhc, Zpz_sc00598.1.g00160.1.am.mk, Zpz_sc00539.1.g00030.1.am.mk, Zpz_sc00443.1.g00310.1.sm.mkhc, Zpz_sc02167.1.g00070.1.am.mk, Zpz_sc00155.1.g00130.1.sm.mk, Zpz_sc00646.1.g00150.1.sm.mkhc, Zpz_sc01602.1.g00030.1.sm.mkhc, Zpz_sc04016.1.g00050.1.sm.mkhc, Zpz_sc01039.1.g00160.1.sm.mkhc, Zpz_sc00990.1.g00140.1.sm.mkhc, Zpz_sc01966.1.g00030.1.sm.mk, Zpz_sc02377.1.g00080.1.am.mk, Zpz_sc02481.1.g00110.1.sm.mk, Zpz_sc02358.1.g00040.1.am.mk, Zpz_sc00022.1.g00940.1.sm.mk, Zpz_sc00468.1.g00160.1.sm.mkhc, Zpz_sc01689.1.g00120.1.sm.mk, Zpz_sc01511.1.g00100.1.sm.mkhc,
Zpz_sc00643.1.g00150.1.sm.mk, Zpz_sc01431.1.g00120.1.sm.mkhc, Zpz_sc01317.1.g00120.1.sm.mkhc, Zpz_sc00591.1.g00220.1.am.mkhc, Zpz_sc00337.1.g00320.1.sm.mk, Zpz_sc03453.1.g00020.1.sm.mkhc, Zpz_sc02569.1.g00020.1.am.mk, Zpz_sc00593.1.g00110.1.am.mk, Zpz_sc01963.1.g00150.1.sm.mkhc, Zpz_sc01584.1.g00140.1.am.mk, Zpz_sc01496.1.g00030.1.am.mk, Zpz_sc00268.1.g00270.1.sm.mkhc, Zpz_sc00371.1.g00340.1.am.mkhc, Zpz_sc01913.1.g00120.1.am.mk, Zpz_sc00647.1.g00140.1.sm.mk, Zpz_sc00260.1.g00040.1.sm.mk, Zpz_sc00268.1.g00200.1.sm.mk, Zpz_sc01727.1.g00180.1.sm.mk, Zpz_sc00218.1.g00070.1.am.mk, Zpz_sc02354.1.g00020.1.sm.mk, Zpz_sc01573.1.g00070.1.sm.mkhc, Zpz_sc00466.1.g00430.1.am.mkhc, Zpz_sc00382.1.g00400.1.sm.mkhc, Zpz_sc00272.1.g00110.1.am.mkhc, Zpz_sc01066.1.g00090.1.sm.mk,
Zpz_sc00485.1.g00300.1.sm.mkhc, Zpz_sc00865.1.g00310.1.am.mk, Zpz_sc00759.1.g00130.1.sm.mkhc, Zpz_sc00532.1.g00260.1.sm.mk, Zpz_sc00037.1.g00050.1.sm.mkhc, Zpz_sc00279.1.g00460.1.sm.mkhc, Zpz_sc00072.1.g00480.1.sm.mkhc, Zpz_sc00545.1.g00070.1.am.mk, Zpz_sc01711.1.g00010.1.sm.mkhc, Zpz_sc01085.1.g00180.1.sm.mkhc, Zpz_sc00168.1.g00430.1.sm.mk, Zpz_sc00734.1.g00050.1.sm.mkhc, Zpz_sc00001.1.g02770.1.am.mk, Zpz_sc00080.1.g00270.1.sm.mk, Zpz_sc00361.1.g00200.1.sm.mk, Zpz_sc01622.1.g00060.1.am.mk, Zpz_sc00246.1.g00230.1.am.mk, Zpz_sc01243.1.g00040.1.am.mk, Zpz_sc00907.1.g00030.1.sm.mkhc, Zpz_sc00058.1.g00590.1.sm.mk, Zpz_sc00166.1.g00030.1.am.mk, Zpz_sc00876.1.g00150.1.am.mkhc, Zpz_sc00802.1.g00260.1.sm.mkhc, Zpz_sc00426.1.g00330.1.sm.mk, Zpz_sc01516.1.g00220.1.am.mk,
Zpz_sc00844.1.g00240.1.sm.mkhc, Zpz_sc03009.1.g00060.1.sm.mkhc, Zpz_sc00200.1.g00450.1.sm.mk, Zpz_sc00363.1.g00370.1.sm.mk, Zpz_sc00167.1.g00120.1.sm.mkhc, Zpz_sc00020.1.g00820.1.am.mk, Zpz_sc00006.1.g00490.1.am.mk, Zpz_sc01046.1.g00050.1.am.mk, Zpz_sc00002.1.g00770.1.am.mk, Zpz_sc00282.1.g00140.1.sm.mk, Zpz_sc00241.1.g00110.1.am.mk, Zpz_sc00001.1.g00650.1.sm.mkhc, Zpz_sc01944.1.g00070.1.sm.mk, Zpz_sc01223.1.g00080.1.sm.mkhc, Zpz_sc02353.1.g00080.1.sm.mk, Zpz_sc00362.1.g00140.1.am.mkhc, Zpz_sc00121.1.g00430.1.sm.mkhc, Zpz_sc04033.1.g00060.1.am.mk, Zpz_sc03448.1.g00020.1.sm.mkhc, Zpz_sc00521.1.g00400.1.sm.mk, Zpz_sc00006.1.g00310.1.am.mk, Zpz_sc01228.1.g00100.1.sm.mkhc, Zpz_sc00150.1.g00450.1.sm.mkhc, Zpz_sc02656.1.g00040.1.sm.mk, Zpz_sc01134.1.g00090.1.am.mk,
Zpz_sc00076.1.g00140.1.sm.mk, Zpz_sc02429.1.g00010.1.sm.mkhc, Zpz_sc00291.1.g00290.1.sm.mkhc, Zpz_sc03551.1.g00010.1.am.mk, Zpz_sc03217.1.g00010.1.am.mk, Zpz_sc00290.1.g00090.1.am.mk, Zpz_sc02988.1.g00080.1.sm.mkhc, Zpz_sc00316.1.g00020.1.sm.mk, Zpz_sc00030.1.g00660.1.sm.mk, Zpz_sc00020.1.g00800.1.am.mk, Zpz_sc01350.1.g00120.1.am.mk, Zpz_sc00412.1.g00070.1.sm.mkhc, Zpz_sc00773.1.g00020.1.sm.mkhc, Zpz_sc00483.1.g00110.1.sm.mk, Zpz_sc01938.1.g00090.1.am.mkhc, Zpz_sc02227.1.g00120.1.am.mk, Zpz_sc00269.1.g00140.1.sm.mkhc, Zpz_sc01224.1.g00130.1.am.mk, Zpz_sc00482.1.g00010.1.am.mk, Zpz_sc00254.1.g00260.1.sm.mkhc, Zpz_sc00143.1.g00550.1.sm.mk, Zpz_sc01047.1.g00160.1.sm.mkhc, Zpz_sc01166.1.g00090.1.sm.mk, Zpz_sc00420.1.g00220.1.am.mkhc, Zpz_sc00557.1.g00090.1.am.mk,
Zpz_sc00966.1.g00270.1.am.mk, Zpz_sc00425.1.g00230.1.sm.mkhc, Zpz_sc00944.1.g00030.1.am.mk, Zpz_sc00160.1.g00020.1.am.mkhc, Zpz_sc01947.1.g00060.1.sm.mkhc, Zpz_sc00001.1.g00840.1.am.mk, Zpz_sc00467.1.g00070.1.am.mk, Zpz_sc01591.1.g00140.1.sm.mk, Zpz_sc00036.1.g00640.1.sm.mk, Zpz_sc00935.1.g00220.1.am.mk, Zpz_sc00510.1.g00110.1.am.mkhc, Zpz_sc01572.1.g00070.1.am.mk, Zpz_sc03509.1.g00040.1.am.mk, Zpz_sc00029.1.g00590.1.sm.mkhc, Zpz_sc00016.1.g00470.1.am.mk, Zpz_sc01469.1.g00050.1.sm.mkhc, Zpz_sc01067.1.g00280.1.am.mk, Zpz_sc01710.1.g00080.1.am.mk, Zpz_sc01083.1.g00150.1.am.mk, Zpz_sc00026.1.g01230.1.am.mk, Zpz_sc00847.1.g00050.1.sm.mkhc, Zpz_sc00209.1.g00450.1.sm.mkhc, Zpz_sc01941.1.g00050.1.am.mk, Zpz_sc01662.1.g00100.1.sm.mk, Zpz_sc01630.1.g00160.1.sm.mkhc,
Zpz_sc00605.1.g00140.1.sm.mk, Zpz_sc00300.1.g00040.1.sm.mk, Zpz_sc00491.1.g00340.1.sm.mkhc, Zpz_sc00576.1.g00160.1.sm.mkhc, Zpz_sc00889.1.g00290.1.sm.mkhc, Zpz_sc01231.1.g00030.1.sm.mkhc, Zpz_sc00020.1.g01000.1.sm.mkhc, Zpz_sc01559.1.g00110.1.am.mk, Zpz_sc00398.1.g00350.1.sm.mkhc, Zpz_sc01720.1.g00020.1.am.mkhc, Zpz_sc02235.1.g00030.1.sm.mkhc, Zpz_sc02285.1.g00020.1.sm.mkhc, Zpz_sc00210.1.g00510.1.sm.mk, Zpz_sc00691.1.g00150.1.am.mk, Zpz_sc05060.1.g00030.1.sm.mkhc, Zpz_sc00020.1.g00960.1.sm.mk, Zpz_sc01021.1.g00100.1.sm.mkhc, Zpz_sc03270.1.g00030.1.sm.mk, Zpz_sc00543.1.g00050.1.sm.mkhc, Zpz_sc00001.1.g00410.1.am.mkhc, Zpz_sc03528.1.g00050.1.am.mk, Zpz_sc00240.1.g00260.1.am.mk, Zpz_sc01254.1.g00050.1.sm.mk, Zpz_sc01368.1.g00040.1.sm.mk, Zpz_sc01069.1.g00010.1.sm.mkhc,
Zpz_sc00426.1.g00300.1.am.mkhc, Zpz_sc00483.1.g00030.1.sm.mk, Zpz_sc00838.1.g00060.1.sm.mkhc, Zpz_sc00914.1.g00060.1.am.mkhc, Zpz_sc01254.1.g00200.1.sm.mkhc, Zpz_sc01605.1.g00030.1.sm.mk, Zpz_sc00140.1.g00220.1.sm.mkhc, Zpz_sc00218.1.g00230.1.am.mk, Zpz_sc03408.1.g00060.1.sm.mk, Zpz_sc00760.1.g00240.1.sm.mkhc, Zpz_sc01871.1.g00060.1.am.mk, Zpz_sc01310.1.g00100.1.am.mkhc, Zpz_sc03152.1.g00040.1.sm.mkhc, Zpz_sc03789.1.g00030.1.sm.mkhc, Zpz_sc00491.1.g00210.1.am.mk, Zpz_sc03148.1.g00040.1.am.mk, Zpz_sc00581.1.g00210.1.sm.mk, Zpz_sc00314.1.g00490.1.sm.mk, Zpz_sc00004.1.g01100.1.sm.mkhc, Zpz_sc03074.1.g00090.1.sm.mkhc, Zpz_sc02108.1.g00020.1.sm.mkhc, Zpz_sc00378.1.g00140.1.am.mk, Zpz_sc00421.1.g00390.1.sm.mkhc, Zpz_sc03259.1.g00080.1.sm.mkhc, Zpz_sc00385.1.g00240.1.sm.mkhc,
Zpz_sc00036.1.g00630.1.sm.mk, Zpz_sc00113.1.g00330.1.am.mk, Zpz_sc00760.1.g00230.1.sm.mk

Targets with a motif in a conserved element (5601):
Zpz_sc00714.1.g00010.1.am.mkhc, Zpz_sc00159.1.g00120.1.am.mk, Zpz_sc00657.1.g00090.1.am.mk, Zpz_sc02495.1.g00030.1.sm.mkhc, Zpz_sc01591.1.g00080.1.am.mk, Zpz_sc01175.1.g00120.1.sm.mk, Zpz_sc01952.1.g00070.1.sm.mkhc, Zpz_sc00804.1.g00280.1.am.mk, Zpz_sc03975.1.g00020.1.sm.mkhc, Zpz_sc00104.1.g00370.1.sm.mkhc, Zpz_sc03134.1.g00020.1.am.mk, Zpz_sc01256.1.g00090.1.sm.mkhc, Zpz_sc03573.1.g00070.1.sm.mkhc, Zpz_sc00461.1.g00090.1.am.mk, Zpz_sc00062.1.g00260.1.am.mk, Zpz_sc02237.1.g00040.1.sm.mkhc, Zpz_sc02946.1.g00020.1.am.mk, Zpz_sc04603.1.g00030.1.am.mk, Zpz_sc00796.1.g00130.1.sm.mkhc, Zpz_sc00039.1.g00420.1.sm.mkhc, Zpz_sc00543.1.g00130.1.am.mk, Zpz_sc01990.1.g00050.1.sm.mkhc, Zpz_sc00001.1.g03270.1.sm.mkhc, Zpz_sc00552.1.g00100.1.sm.mk, Zpz_sc00007.1.g00920.1.am.mkhc,
Zpz_sc00794.1.g00220.1.sm.mkhc, Zpz_sc01045.1.g00090.1.sm.mkhc, Zpz_sc00339.1.g00170.1.sm.mkhc, Zpz_sc01534.1.g00020.1.am.mk, Zpz_sc00197.1.g00300.1.sm.mkhc, Zpz_sc03566.1.g00020.1.am.mk, Zpz_sc00142.1.g00280.1.sm.mkhc, Zpz_sc00876.1.g00140.1.sm.mk, Zpz_sc00919.1.g00170.1.am.mk, Zpz_sc00901.1.g00150.1.am.mk, Zpz_sc00421.1.g00150.1.sm.mk, Zpz_sc01410.1.g00070.1.sm.mk, Zpz_sc01338.1.g00110.1.am.mk, Zpz_sc04158.1.g00050.1.am.mk, Zpz_sc00346.1.g00010.1.sm.mk, Zpz_sc02897.1.g00040.1.sm.mkhc, Zpz_sc00351.1.g00320.1.sm.mk, Zpz_sc00243.1.g00400.1.am.mk, Zpz_sc00898.1.g00010.1.sm.mkhc, Zpz_sc00901.1.g00030.1.am.mk, Zpz_sc04183.1.g00040.1.am.mk, Zpz_sc04577.1.g00050.1.am.mk, Zpz_sc02391.1.g00110.1.sm.mk, Zpz_sc00880.1.g00040.1.sm.mkhc, Zpz_sc01310.1.g00130.1.am.mk
